A KEGG organism pathway
Organism: Photinus pyralis (common eastern firefly) (Eukaryotes > Animals > Insects > Coleoptera)
Genes are placed on KEGG's reference pathway by orthology. The organism may not use every step.

Genes
eIF2alpha (116177894): translation initiation factor 2 subunit 1 [K03237]
eIF2beta (116173772): eukaryotic translation initiation factor 2 subunit 2 isoform X1 [K03238]
116168616: translation initiation factor eIF-2B subunit epsilon-like [K03240]
eIF2Bgamma (116177170): translation initiation factor eIF-2B subunit gamma [K03241]
eIF2Bdelta (116168868): translation initiation factor eIF-2B subunit delta [K03680]
116172293: translation initiation factor eIF-2B subunit beta-like [K03754]
116170810: chaperonin GroEL [K04077; EC 5.6.1.7]
Hsp83 (116170454): heat shock protein 83 [K04079]
crc (116179953): cyclic AMP-dependent transcription factor ATF-4 [K04374]
116160957: serine/threonine-protein phosphatase alpha-2 isoform [K06269; EC 3.1.3.16]
flw (116166839): serine/threonine-protein phosphatase PP1-beta catalytic subunit isoform X1 [K06269; EC 3.1.3.16]
116177181: serine/threonine-protein phosphatase alpha-2 isoform-like [K06269; EC 3.1.3.16]
Tor (116177660): serine/threonine-protein kinase Tor [K07203; EC 2.7.11.1]
raptor (116178059): regulatory-associated protein of mTOR [K07204]
Lst8 (116176620): target of rapamycin complex subunit lst8 isoform X1 [K08266]
116161095: gamma-aminobutyric acid receptor-associated protein [K08341]
116166586: ATP-dependent Lon protease [K08675; EC 3.4.21.53]
116165635: eukaryotic translation initiation factor 2-alpha kinase 3 [K08860; EC 2.7.11.1]
Hsc70-3 (116171932): endoplasmic reticulum chaperone BiP isoform X1 [K09490; EC 5.6.1.10]
116171999: eukaryotic translation initiation factor 2-alpha kinase 3-like [K16194; EC 2.7.11.1]
116170812: growth factor receptor-bound protein 10-like [K20064]
116163685: TELO2-interacting protein 1 homolog isoform X1 [K20403]
116163686: TELO2-interacting protein 1 homolog isoform X1 [K20403]

This pathway is Integrated stress response (ISR) signaling pathway - Photinus pyralis (common eastern firefly).
KEGG pathway ppyr04156
Class: Cellular Processes > Cell growth and death
